# Scgb3a2
Organism: Mus musculus (translated from human by orthology)
Evidence: text mining, prediction, high-throughput screens or automatic expansion of pathway diagrams; not curated as such by hand
Identifier: Q920H1
Protein name: Secretoglobin family 3A member 2

Text-mined or predicted regulation:
Nkx2-1 (Homeobox protein Nkx-2.1) induces transcription of Scgb3a2 [ExTRI; PMID 11682631, 15485815, 18632661, 22797898, 24514953]
Cebpd (CCAAT/enhancer-binding protein delta) induces transcription of Scgb3a2 [ExTRI, GEREDB; PMID 18632661]
Transcription factors without a cited paper, each regulates transcription of Scgb3a2: Ctcf, Foxa1, Gata3, Stat1 [PAZAR, DoRothEA confidence D]